A KEGG organism pathway
Organism: Massilia endophytica (Prokaryotes > Bacteria > Betaproteobacteria > Massilia)
Projected from a reference pathway through KEGG orthologs, so not all of it need apply to this organism.

Reaction sequence 1 (genes listed for only part of it)
Step 1: D-Glyceraldehyde 3-phosphate + Pyruvate <=> 1-Deoxy-D-xylulose 5-phosphate. Pyruvate + D-Glyceraldehyde 3-phosphate <=> 1-Deoxy-D-xylulose 5-phosphate + CO2 (R05636, EC 2.2.1.7). Catalysed by 1-deoxy-D-xylulose-5-phosphate synthase: dxs (LSQ66_01140).
Step 2: 1-Deoxy-D-xylulose 5-phosphate => 2-C-Methyl-D-erythritol 4-phosphate. 2-C-Methyl-D-erythritol 4-phosphate + NADP+ <=> 1-Deoxy-D-xylulose 5-phosphate + NADPH + H+ (R05688, EC 1.1.1.267). Catalysed by 1-deoxy-D-xylulose-5-phosphate reductoisomerase: ispC (LSQ66_10490).
Step 3: 2-C-Methyl-D-erythritol 4-phosphate => 4-(Cytidine 5'-diphospho)-2-C-methyl-D-erythritol. 2-C-Methyl-D-erythritol 4-phosphate + CTP <=> 4-(Cytidine 5'-diphospho)-2-C-methyl-D-erythritol + Diphosphate (R05633, EC 2.7.7.60). Catalysed by 2-C-methyl-D-erythritol 4-phosphate cytidylyltransferase: ispD (LSQ66_13155).
Step 4: 4-(Cytidine 5'-diphospho)-2-C-methyl-D-erythritol => 2-Phospho-4-(cytidine 5'-diphospho)-2-C-methyl-D-erythritol. 4-(Cytidine 5'-diphospho)-2-C-methyl-D-erythritol + ATP <=> 2-Phospho-4-(cytidine 5'-diphospho)-2-C-methyl-D-erythritol + ADP (R05634, EC 2.7.1.148). Catalysed by 4-diphosphocytidyl-2-C-methyl-D-erythritol kinase: ispE (LSQ66_24005).
Step 5: 2-Phospho-4-(cytidine 5'-diphospho)-2-C-methyl-D-erythritol => 2-C-Methyl-D-erythritol 2,4-cyclodiphosphate. 2-Phospho-4-(cytidine 5'-diphospho)-2-C-methyl-D-erythritol <=> 2-C-Methyl-D-erythritol 2,4-cyclodiphosphate + CMP (R05637, EC 4.6.1.12). Catalysed by 2-C-methyl-D-erythritol 2,4-cyclodiphosphate synthase: ispF (LSQ66_13150).
Step 6: 2-C-Methyl-D-erythritol 2,4-cyclodiphosphate => 1-Hydroxy-2-methyl-2-butenyl 4-diphosphate. 2-C-Methyl-D-erythritol 2,4-cyclodiphosphate + 2 Reduced ferredoxin <=> 1-Hydroxy-2-methyl-2-butenyl 4-diphosphate + H2O + 2 Oxidized ferredoxin (R08689, EC 1.17.7.1). Catalysed by (E)-4-hydroxy-3-methylbut-2-enyl-diphosphate synthase: ispG (LSQ66_13845). Alternatively: 1-Hydroxy-2-methyl-2-butenyl 4-diphosphate + H2O + Oxidized flavodoxin <=> 2-C-Methyl-D-erythritol 2,4-cyclodiphosphate + Reduced flavodoxin (R10859, EC 1.17.7.3). Catalysed by (E)-4-hydroxy-3-methylbut-2-enyl-diphosphate synthase: ispG.
Step 7: 1-Hydroxy-2-methyl-2-butenyl 4-diphosphate => Isopentenyl diphosphate. 1-Hydroxy-2-methyl-2-butenyl 4-diphosphate + 2 Reduced ferredoxin + 2 H+ <=> Isopentenyl diphosphate + 2 Oxidized ferredoxin + H2O (R05884, EC 1.17.7.4). Catalysed by 4-hydroxy-3-methylbut-2-en-1-yl diphosphate reductase: ispH (LSQ66_16105).
Step 8: Isopentenyl diphosphate <=> Dimethylallyl diphosphate. Reaction R01123. No gene is listed for this step.

Reaction sequence 2 (genes listed for only part of it)
Step 1: Dimethylallyl diphosphate + Isopentenyl diphosphate => Geranyl diphosphate. Dimethylallyl diphosphate + Isopentenyl diphosphate <=> Diphosphate + Geranyl diphosphate (R01658, EC 2.5.1.1). Catalysed by farnesyl diphosphate synthase: LSQ66_01135.
Step 2: Geranyl diphosphate + Isopentenyl diphosphate => trans,trans-Farnesyl diphosphate. Geranyl diphosphate + Isopentenyl diphosphate <=> Diphosphate + trans,trans-Farnesyl diphosphate (R02003, EC 2.5.1.10). Catalysed by farnesyl diphosphate synthase: LSQ66_01135.
Step 3: trans,trans-Farnesyl diphosphate + Isopentenyl diphosphate => Geranylgeranyl diphosphate. Reaction R02061. No gene is listed for this step.

Further reactions
Acetyl-CoA <=> Acetoacetyl-CoA. 2 Acetyl-CoA <=> CoA + Acetoacetyl-CoA (R00238, EC 2.3.1.16, 2.3.1.9). Catalysed by acetyl-CoA C-acetyltransferase: LSQ66_02040, LSQ66_21205, LSQ66_22505; acetyl-CoA acyltransferase: LSQ66_09255.
trans-Anhydromevalonate 5-phosphate => Isopentenyl phosphate. trans-Anhydromevalonate 5-phosphate <=> Isopentenyl phosphate + CO2 (R12895, EC 4.1.1.126). Catalysed by flavin prenyltransferase: LSQ66_22535.
1-Hydroxy-2-methyl-2-butenyl 4-diphosphate => Dimethylallyl diphosphate. Dimethylallyl diphosphate + 2 Oxidized ferredoxin + H2O <=> 1-Hydroxy-2-methyl-2-butenyl 4-diphosphate + 2 Reduced ferredoxin + 2 H+ (R08210, EC 1.17.7.4). Catalysed by 4-hydroxy-3-methylbut-2-en-1-yl diphosphate reductase: ispH.
trans,trans-Farnesyl diphosphate => di-trans,poly-cis-Undecaprenyl diphosphate. trans,trans-Farnesyl diphosphate + 8 Isopentenyl diphosphate <=> di-trans,poly-cis-Undecaprenyl diphosphate + 8 Diphosphate (R06447, EC 2.5.1.31). Catalysed by undecaprenyl diphosphate synthase: uppS (LSQ66_10500).
trans,trans-Farnesyl diphosphate => all-trans-Octaprenyl diphosphate. trans,trans-Farnesyl diphosphate + 5 Isopentenyl diphosphate <=> all-trans-Octaprenyl diphosphate + 5 Diphosphate (R09248, EC 2.5.1.90). Catalysed by octaprenyl-diphosphate synthase: ispB (LSQ66_02210).
S-Farnesyl protein => Protein C-terminal S-farnesyl-L-cysteine. S-Farnesyl protein + H2O <=> Protein C-terminal S-farnesyl-L-cysteine + Peptide (R09845, EC 3.4.24.84). Catalysed by STE24 endopeptidase: LSQ66_04560.

The pathway described above: Terpenoid backbone biosynthesis - Massilia endophytica
KEGG pathway meny00900
Class: Metabolism > Metabolism of terpenoids and polyketides

Terpenoids, also known as isoprenoids, are a large class of natural products consisting of isoprene (C5) units. There are two biosynthetic pathways, the mevalonate pathway and the non-mevalonate pathway or the MEP/DOXP pathway, for the terpenoid building blocks: isopentenyl diphosphate (IPP) and dimethylallyl diphosphate (DMAPP). The action of prenyltransferases then generates higher-order building blocks: geranyl diphosphate (GPP), farsenyl diphosphate (FPP), and geranylgeranyl diphosphate (GGPP), which are the precursors of monoterpenoids (C10), sesquiterpenoids (C15), and diterpenoids (C20), respectively. Condensation of these building blocks gives rise to the precursors of sterols (C30) and carotenoids (C40). The MEP/DOXP pathway is absent in higher animals and fungi, but in green plants the MEP/DOXP and mevalonate pathways co-exist in separate cellular compartments. The MEP/DOXP pathway, operating in the plastids, is responsible for the formation of essential oil monoterpenes and linalyl acetate, some sesquiterpenes, diterpenes, and carotenoids and phytol. The mevalonate pathway, operating in the cytosol, gives rise to triterpenes, sterols, and most sesquiterpenes.
